N(7)-methylguanine-tRNA biosynthesis in Buchnera aphidicola (Stegophylla sp.)

Class: tRNA modification. Proteins placed by automatic annotation (unreviewed entries).

Member: tRNA (guanine(46)-N(7))-methyltransferase (EC 2.1.1.33). Genes: trmB (D9V79_01770, A0A4D6YN89)
  guanosine(46) in tRNA + S-adenosyl-L-methionine = N(7)-methylguanosine(46) in tRNA + S-adenosyl-L-homocysteine [RHEA:42708]
